Lipid metabolism > galactolipid and sulfolipid synthesis > UDP-sulfoquinovose synthase
Cyanidioschyzon merolae, MapMan bin assignment (Mercator4 X4, Ensembl Plants 39)

Identifier: 5.3.5
Parent bin: Lipid metabolism > galactolipid and sulfolipid synthesis

Genes assigned to this bin (1):
- CYME_CMR012C (UDP-sulfoquinovose synthase, chloroplast precursor)
